Organism: Effusibacillus dendaii. Proteins placed by automatic annotation (unreviewed entries).

Other members. Genes: sqhC (skT53_00210, A0A7I8D8A7)

Pathway: hopanoid biosynthesis (secondary metabolite biosynthesis) in Effusibacillus dendaii.
